One subsystem of Chlorella Ohadii GEM (fayazsoleymani/c_ohadii_GEM), a genome-scale metabolic model of Chlorella ohadii: 6 reactions and 6 genes.

- 9,9'-di-cis-zeta-carotene + ETR-Quinones => 7,9,9'-cis-neurosporene + ETR-Quinols in the cytoplasm. 9,9'-di-cis-zeta-carotene desaturase, encoded by KAI7838111.1 or KAI7838112.1.
- 7,9,9'-cis-neurosporene + ETR-Quinones => prolycopene + ETR-Quinols in the cytoplasm. 7,9,9'-cis-neurosporene desaturase, encoded by KAI7838111.1 or KAI7838112.1.
- prolycopene => all-trans-lycopene in the cytoplasm. prolycopene isomerase (EC 5.2.1.13), encoded by KAI7837008.1 or KAI7837615.1.
- 2 geranylgeranyl diphosphate => prephytoene diphosphate + diphosphate in the mitochondrion. Geranylgeranyl-diphosphate:geranylgeranyl-diphosphate, encoded by KAI7840748.1.
- prephytoene diphosphate => diphosphate + 15-cis-phytoene in the mitochondrion. prephytoene diphosphate:geranylgeranyl-diphosphate, encoded by KAI7840748.1.
- PLASTOQUINONE + 15-cis-phytoene => 15,9'-di-cis-phytofluene + Plastoquinols in the chloroplast. 15-cis phytoene desaturase, encoded by KAI7845015.1.

Genes: KAI7837008.1, KAI7837615.1, KAI7838111.1, KAI7838112.1, KAI7840748.1, KAI7845015.1

Subsystem: trans-lycopene biosynthesis II (oxygenic phototrophs and green sulfur bacteria)